Vitamin B6 metabolism in Staphylococcus lentus ERR2221130
Subsystem of AGORA2 Staphylococcus lentus ERR2221130, a genome-scale metabolic model of Staphylococcus lentus ERR2221130, version 2.01. It holds 3 reactions and 4 genes.

1. 4-Hydroxy-L-threonine synthase (4HTHRS), EC 4.2.3.1
   H2O + O-Phospho-4-hydroxy-L-threonine -> 4-Hydroxy-L-threonine + phosphate  (cytosol)
   Genes: ERR2221130.contigs.RAST.CDS.1672

2. Erythrose 4-phosphate dehydrogenase (E4PD), EC 1.2.1.72
   D-Erythrose 4-phosphate + H2O + NAD+ <-> 4-Phospho-D-erythronate + 2 H+ + NADH  (cytosol)
   Genes: ERR2221130.contigs.RAST.CDS.430

3. Pyridoxine biosynthesis glutamine amidotransferase (PLPS), EC 2.4.2.-
   Glyceraldehyde 3-phosphate + L-glutamine + D-ribulose 5-phosphate(2-) -> L-glutamate + 3 H2O + H+ + phosphate + Pyridoxal 5-phosphate  (cytosol)
   Genes: ERR2221130.contigs.RAST.CDS.354 or ERR2221130.contigs.RAST.CDS.355